A KEGG organism pathway
Organism: Anaerocellum danielii (Prokaryotes > Bacteria > other Bacillota > Anaerocellum)
Derived from the reference map by orthology, which does not show that the pathway is active here.

Reactions:
* 2,4-Diamino-6-nitrotoluene <=> 2,4-Diamino-6-hydroxylaminotoluene (R08034, EC 1.2.7.1, 1.2.7.4). Catalysed by pyruvate ferredoxin oxidoreductase alpha subunit: porA (SOJ16_000875), SOJ16_001691; pyruvate ferredoxin oxidoreductase beta subunit: SOJ16_000876; pyruvate ferredoxin oxidoreductase delta subunit: SOJ16_000874; pyruvate ferredoxin oxidoreductase gamma subunit: SOJ16_000873, SOJ16_001692; anaerobic carbon-monoxide dehydrogenase iron sulfur subunit: SOJ16_000814, SOJ16_002493; anaerobic carbon-monoxide dehydrogenase catalytic subunit: cooS (SOJ16_002586).

Compounds on the reference map, across all species:
4-Cresol; (S)-Methylmalonate semialdehyde; 2,4-Dinitrotoluene; 2,4-Diaminotoluene; Trinitrotoluene; 4-Hydroxylamino-2,6-dinitrotoluene; 2-Hydroxylamino-4,6-dinitrotoluene; 4-Amino-2,6-dinitrotoluene; 2-Amino-4,6-dinitrotoluene; 2,4-Diamino-6-nitrotoluene; 2,6-Diamino-4-nitrotoluene; 2-Amino-4-nitrotoluene; 2,4-Diamino-6-hydroxylaminotoluene; 2,4,6-Triaminotoluene; 2,4,6-Trihydroxytoluene; 2,4-Dihydroxylamino-6-nitrotoluene; 4-Amino-2-hydroxylamino-6-nitrotoluene; 4,4',6,6'-Tetranitro-2,2'-azoxytoluene; 2,4',6,6'-Tetranitro-2',4-azoxytoluene; 2,2',6,6'-Tetranitro-4,4'-azoxytoluene; 2-Amino-5-hydroxyl-4-hydroxylamino-6-nitrotoluene; 4-Acetamido-2-amino-6-nitrotoluene; 4-Methyl-5-nitrocatechol; 2-Hydroxy-5-methylquinone; 2,4,5-Trihydroxytoluene; cis,cis-2,4-Dihydroxy-5-methyl-6-oxo-2,4-hexadienoate; 4-Amino-2-nitrotoluene

This pathway is Nitrotoluene degradation - Anaerocellum danielii.
KEGG pathway cdan00633
Class: Metabolism > Xenobiotics biodegradation and metabolism

Related pathways:
* Valine, leucine and isoleucine degradation
